Cryba2
Organism: Rattus norvegicus (translated from human by orthology)
Evidence: text mining, prediction, high-throughput screens or automatic expansion of pathway diagrams; not curated as such by hand
Identifier: F7ET28

Text-mined or predicted regulation:
- F7FJ32 acts on Cryba2 [NetworKIN; PMID 17570479]
- Prkcb (Protein kinase C beta type) acts on Cryba2 [NetworKIN; PMID 17570479]
- Rps6ka3 acts on Cryba2 [NetworKIN; PMID 17570479]
- A6HC66 regulates transcription of Cryba2 [PAZAR, DoRothEA confidence D; PMID 21447827]
- Transcription factors without a cited paper, each regulates transcription of Cryba2: A0A8I5ZMQ8, Tfap2c [PAZAR, DoRothEA confidence D]; Suz12 [ENCODE-proximal]